One subsystem of EMBL GEMs Nocardia takedensis NBRC 100417, a genome-scale metabolic model of Nocardia takedensis NBRC 100417: 3 reactions and 2 genes.
The model file names no subsystems; reactions are grouped by the subsystem or pathway that their identifiers have in BiGG, VMH, KEGG or MetaCyc, so a group may be only a fragment of its pathway.

1. Amidase, EC 3.5.1.4
   H2O + Acetamide => Acetate + Ammonium  (cytosol)
   Genes: WP_083911223.1

2. Choline dehydrogenase, EC 1.1.1.1
   Choline + NAD+ => Betaine aldehyde + H+ + NADH  (cytosol)
   Genes: WP_040704855.1

3. NH4OH dissociation
   H+ + Ammonium hydroxide <=> H2O + Ammonium  (cytosol)

Genes: WP_083911223.1, WP_040704855.1

Subsystem: Other Amino Acid Metabolism